Salmonella infection - Danio rerio (zebrafish)
KEGG pathway dre05132
Organism: Danio rerio (zebrafish) (Eukaryotes > Animals > Fishes > Cypriniformes)
Derived from the reference map by orthology, which does not show that the pathway is active here.
Class: Human Diseases > Infectious disease: bacterial

Salmonella infection usually presents as a self-limiting gastroenteritis or the more severe typhoid fever and bacteremia. The common disease-causing Salmonella species in human is a single species, Salmonella enterica, which has numerous serovars. Following intestinal colonization Salmonella inject effector proteins into the host cells using a type III secretion system (T3SS), T3SS1. Then a small group of effector proteins induce rearrangement of the actin cytoskeleton resulting in membrane ruffles and rapid internalization of the bacteria.The T3SS2 is responsible for translocating effector proteins that direct Salmonella-containing vacuole (SCV) maturation. The majority of the bacteria are known to survive and replicate in SCV.

Interactions and regulation
* Key: -> activation, -| inhibition, => induced expression, =| repressed expression, --- binding, -+- dissociation, ..> indirect effect, -/- lost interaction, ... state change.
* rab5aa group (rab5aa, rab5c, rab5ab, rab5b) --- pik3c3
* rab7a group (rab7a, rab7b, zgc:100918, si:dkey-13a21.4) --- rilp
* rilp --- the complex of dynlrb2 group (dynlrb2, dynlt1a, dync2h1, dync1i1a, dync1h1, dynll2a, dync2li1, dynlrb1, dynlt3, dynll1, dync1li1, dync1i1b, dync1i2b, dynlt1b, dynll2b, dync1li2, dync1i2a) + dctn1b group (dctn1b, actr10, dctn2, actr1b, dctn1a, dctn3, dctn5, dctn4, dctn6)
* the complex of dynlrb2 group + dctn1b group --- the complex of tuba4l group (tuba4l, tuba5, tuba1b, tuba8l4, tuba8l2, tuba2, tuba7l, tuba8l3, tuba1c, tuba1a, tuba8l5, si:ch211-114n24.6) + tubb4bb group (tubb4bb, tubb5, tubb4ba, tubb6, tubb2, tubb1, tubb2b, tubb4bl, zgc:65894)
* rab7a group --- fyco1b/fyco1a
* fyco1b/fyco1a --- kif5bb group (kif5bb, klc1b, klc1a, klc2, kif5ba, kif5c, kif5aa, klc3, kif5ab)
* kif5bb group --- the complex of tuba4l group + tubb4bb group
* arl8ba/arl8bb/arl8a --- plekhm2
* plekhm2 -> kif5bb group
* the complex of exoc7 + exoc2 + exoc5 --- exoc4
* plekhm2 -| rab9b/rab9a
* rab9b/rab9a -> m6pr (indirect effect)
* rab9b/rab9a --- gcc2
* gcc2 --- stx10
* pfn2a group (pfn2a, pfn2b, pfn4, pfn1) -> actb1/actb2 (indirect effect)
* flna -> actb1/actb2 (indirect effect)
* the complex of anxa2a group (anxa2a, anxa14, anxa2b, 100006250 [ANXA2]) + s100a10b/s100a10a --- ahnak group (ahnak, si:ch211-69b7.6, si:ch211-125o16.4, 795051 [AHNAK])
* ahnak group --- actb1/actb2
* ralaa/ralab -> the complex of exoc2 + exoc4 + exoc5
* cdc42/cdc42l2/cdc42l -> nod1; pak1 (indirect effect)
* pak1 -> myo6b/myo6a; raf1a/raf1b (phosphorylation)
* myo6b/myo6a -> pik3cb group (pik3cb, pik3c2g, pik3cd, pik3cg, pik3ca, pik3c2b, pik3c2a, si:rp71-17i16.5, zgc:158659) (indirect effect)
* pik3cb group is linked to cyth3a group (cyth3a, cyth4b, cyth3b, cyth1a, cyth1b, cyth4a, cyth2) via Phosphatidylinositol-3,4,5-trisphosphate
* pik3cb group is linked to snx33 group (snx33, snx9a, snx18b, snx9b, snx18a) via 1-Phosphatidyl-1D-myo-inositol 3,4-bisphosphate
* snx33 group -> wasla/waslb; dnm2b/dnm2a (indirect effect)
* cyth3a group -> arf6b/arf6a
* arf6b/arf6a -> arf1/arf2b/arf2a
* arf1/arf2b/arf2a -> the complex of wasf3a group (wasf3a, wasf3b, zgc:109889, si:ch73-362m14.4) + abi1a/abi1b + brk1 + nckap1l/nckap1 + cyfip2/cyfip1
* the complex of wasf3a group + abi1a/abi1b + brk1 + nckap1l/nckap1 + cyfip2/cyfip1 -> actr3b group (actr3b, arpc4, arpc2, arpc1b, arpc5a, arpc5la, arpc1a, arpc5b, actr3, actr2a, arpc3, arpc4l, actr2b, arpc5lb, zgc:86896, zgc:101810)
* actr3b group -> actb1/actb2
* raf1a/raf1b -> map2k2b/map2k1/map2k2a (phosphorylation)
* map2k2b/map2k1/map2k2a -> mapk1/mapk3 (phosphorylation)
* mapk1/mapk3 -> jun group (jun, fosab, fosaa, si:ch211-153j24.3)
* jun group => tnfa; il1b; il6; cxcl8a/cxcl8b.3/cxcl19
* nod1 -> ripk2
* ripk2 -> the complex of nfkb1 + rela (indirect effect)
* the complex of nfkb1 + rela => tnfa; il1b; il6; cxcl8a/cxcl8b.3/cxcl19
* rhogc group (rhogc, rhogb, rhogd, rhoga) -> elmo2
* rhoab group (rhoab, rhoca, rhoaa, rhoac, rhocb, zgc:153713) -> rock2a/rock2b
* rhoab group -> nod1 (indirect effect)
* rock2a/rock2b -> fhod1/si:ch211-63p21.2; myl2a group (myl2a, mylpfa, myl7, myl12.1, myl12.2, myl9b, mylpfb, myl9a, myl10, myl2b) (phosphorylation)
* rac1a group (rac1a, rac1b, rac1l, LOC100537765) -> nod1; pak1 (indirect effect)
* rac1a group -> the complex of wasf3a group + abi1a/abi1b + brk1 + nckap1l/nckap1 + cyfip2/cyfip1
* hsp90ab1 group (hsp90ab1, hsp90aa1.1, hsp90b1, hsp90aa1.2) -> ripk2
* cse1l -> kpna4/kpna3/kpna1
* kpna4/kpna3/kpna1 -> the complex of nfkb1 + rela
* pkn1b/pkn1a -| the complex of nfkb1 + rela (indirect effect)
* tlr2/tlr18 -> the complex of myd88 + tirap
* the complex of myd88 + tirap -> irak4/irak1
* irak4/irak1 -> traf6
* traf6 -> the complex of map3k7 + tab2/tab3
* the complex of map3k7 + tab2/tab3 -> the complex of ikbkb + chuk + ikbkg; map2k6; map2k4a/map2k7/map2k4b (phosphorylation)
* the complex of ikbkb + chuk + ikbkg -> nfkbiab/nfkbiaa; rps3 (phosphorylation)
* nfkbiab/nfkbiaa -+- the complex of nfkb1 + rela
* rps3 -> the complex of nfkb1 + rela
* map2k4a/map2k7/map2k4b -> mapk9 group (mapk9, mapk8a, mapk10, mapk8b) (phosphorylation)
* mapk9 group -> jun group (phosphorylation)
* map2k6 -> mapk1/mapk3; mapk13 group (mapk13, mapk14b, mapk12a, mapk11, mapk12b, mapk14a, zgc:171775) (phosphorylation)
* mapk13 group -> jun group
* tlr4ba/tlr4bb/tlr4al -> the complex of myd88 + tirap
* the complex of myd88 + tirap -> irak4/irak1
* the complex of skp1 + fbxo22 -> nfkbiab/nfkbiaa (ubiquitination)
* tlr5a/tlr5b -> myd88
* myd88 -> irak4/irak1
* tlr9 -> myd88
* hrasa/hrasb -> raf1a/raf1b
* ctnnb1/ctnnb2 -> tcf7l2 group (tcf7l2, tcf7l1a, tcf7l1b, lef1, tcf7)
* tcf7l2 group => myca/mycb
* tnfa -> tnfrsf1a
* tnfrsf1a -> the complex of tradd + traf2b/traf2a/LOC100005446 + ripk1l + birc2
* the complex of tradd + traf2b/traf2a/LOC100005446 + ripk1l + birc2 -> the complex of map3k7 + tab2/tab3; fadd
* the complex of tradd + traf2b/traf2a/LOC100005446 + ripk1l + birc2 -> ripk3 (phosphorylation)
* fadd -> casp8l1 group (casp8l1, casp20, casp10, casp22, casp8)
* casp8l1 group -> casp3a/casp3b; casp21/casp7/798445 [CASP7]
* gapdh -> the complex of tradd + traf2b/traf2a/LOC100005446 + ripk1l + birc2
* rhoh -> akt3b group (akt3b, akt1, akt2, akt2l, akt3a) (indirect effect)
* akt3b group -| casp3a/casp3b (indirect effect)
* traf6 -| bcl2b/bcl2a (indirect effect)
* traf6 -> baxa/LOC100004321/zgc:153993 (indirect effect)
* baxa/LOC100004321/zgc:153993 -> cycsb (indirect effect)
* tnfsf10 -> hdr
* hdr -> fadd
* akt3b group -| the complex of pycard + caspbl/caspa (indirect effect)
* the complex of pycard + caspbl/caspa -> caspbl/caspa (indirect effect)
* caspbl/caspa -> il1b
* rac1a group -> caspbl/caspa (indirect effect)
* caspbl/caspa -> caspbl/caspa (indirect effect)

Genes
* dynlrb2 (100001191): dynein light chain roadblock-type 2 isoform X4 [K10419]
* snx33 (100001421): sorting nexin-9/18/33 [K17923]
* cyth3a (100002190): cytohesin [K18441]
* map2k2b (100002225): dual specificity mitogen-activated protein kinase kinase 2b [K04369; EC 2.7.12.2]
* pik3cb (100002263): phosphatidylinositol 4,5-bisphosphate 3-kinase catalytic subunit beta isoform isoform X1 [K00922; EC 2.7.1.153]
* mapk13 (100002318): mitogen-activated protein kinase 13 [K04441; EC 2.7.11.24]
* cyfip2 (100002872): cytoplasmic FMR1-interacting protein 2 [K05749]
* cxcl8a (100002946): growth-regulated alpha protein isoform X1 [K10030]
* dctn1b (100003026): dynactin subunit 1 isoform X5 [K04648]
* arf6b (100003206): ADP-ribosylation factor 6 [K07941]
* rab9b (100003363): Ras-related protein Rab-9B [K07900]
* cxcl8b.3 (100003859): interleukin-8b.3 precursor [K10030]
* cxcl19 (100003911): C-X-C motif chemokine 19 precursor [K10030]
* LOC100004321 (100004321): apoptosis regulator BAX-like [K02159]
* ripk3 (100004555): receptor-interacting serine/threonine-protein kinase 3 [K08847; EC 2.7.11.1]
* exoc2 (100004870): exocyst complex component 2 [K17637]
* rilp (100005026): RILP-like protein 1 isoform X1 [K13883]
* LOC100005446 (100005446): TNF receptor-associated factor 2-like isoform X1 [K03173; EC 2.3.2.27]
* vps18 (100005887): vacuolar protein sorting-associated protein 18 homolog [K20181]
* rhoab (100006041): rho-related GTP-binding protein RhoA-B [K04513]
* 100006250: annexin A2 [K17092]
* elmo2 (100006857): engulfment and cell motility protein 2 [K18985]
* bcl2b (100007048): apoptosis regulator Bcl-2 [K02161]
* pkn1b (100007897): serine/threonine-protein kinase N1 [K06071; EC 2.7.11.13]
* wasla (100009637): WASP like actin nucleation promoting factor A [K23612]
* actr3b (100038776): actin-related protein 3B [K18584]
* casp8l1 (100049706): caspase 8, apoptosis-related cysteine peptidase, like 1 [K04398; EC 3.4.22.61]
* cyth4b (100141338): cytohesin [K18441]
* mapk9 (100149273): mitogen-activated protein kinase 9 [K04440; EC 2.7.11.24]
* akt3b (100149794): RAC-gamma serine/threonine-protein kinase [K04456; EC 2.7.11.1]
* stx10 (100151249): syntaxin 10 [K23937]
* casp20 (100192215): caspase 8 [K04398; EC 3.4.22.61]
* dynlt1a (100318879): dynein light chain Tctex-type 1 [K10420]
* fyco1b (100329883): FYVE and coiled-coil domain-containing protein 1 [K21954]
* pik3c2g (100330514): phosphatidylinositol 3-kinase C2 domain-containing subunit gamma isoform X5 [K00923; EC 2.7.1.154]
* nod1 (100330810): nucleotide-binding oligomerization domain-containing protein 1 [K08727]
* casp21 (100331324): caspase 7 [K04397; EC 3.4.22.60]
* dync2h1 (100332402): cytoplasmic dynein 2 heavy chain 1 isoform 1 [K10414]
* myl2a (100537244): myosin regulatory light chain 2a [K10351]
* cyth3b (100537448): cytohesin [K18441]
* LOC100537765 (100537765): ras-related C3 botulinum toxin substrate 1-like [K04392]
* il6 (100885851): interleukin-6 precursor [K05405]
* dync1i1a (101883690): cytoplasmic dynein 1 intermediate chain 1 isoform X1 [K10415]
* gcc2 (101886383): GRIP and coiled-coil domain-containing protein 2 [K20282]
* si:ch211-63p21.2 (101886613): FH1/FH2 domain-containing protein 1 [K23938]
* akt1 (101910198): RAC-alpha serine/threonine-protein kinase [K04456; EC 2.7.11.1]
* arf1 (114428): ADP-ribosylation factor 1/2 [K07937]
* arpc4 (114456): actin-related protein 2/3 complex subunit 4 [K05755]
* casp3a (140621): caspase-3a [K02187; EC 3.4.22.56]
* 259303
* mapk14b (266756): mitogen-activated protein kinase 14B [K04441; EC 2.7.11.24]
* ctnnb1 (30265): catenin beta-1 [K02105]
* mylpfa (30429): myosin regulatory light chain 2, skeletal muscle isoform A [K12758]
* tcf7l2 (30510): transcription factor 7-like 2 [K04491]
* tcf7l1a (30523): transcription factor 7-like 1-A [K04490]
* tcf7l1b (30556): transcription factor 7-like 1-B [K04490]
* hsp90ab1 (30573): molecular chaperone HtpG [K04079]
* hsp90aa1.1 (30591): molecular chaperone HtpG [K04079]
* myl7 (30592): myosin regulatory light chain 2, atrial isoform [K12754]
* mapk12a (30681): mitogen-activated protein kinase 12 [K04441; EC 2.7.11.24]
* myca (30686): transcriptional regulator Myc-A [K04377]
* lef1 (30701): lymphoid enhancer-binding factor 1 [K04492]
* cse1l (30707): exportin-2 (importin alpha re-exporter) [K18423]
* raf1a (30716): Raf-1 proto-oncogene, serine/threonine kinase a [K04366; EC 2.7.11.1]
* gapdh (317743): glyceraldehyde-3-phosphate dehydrogenase [K00134; EC 1.2.1.12]
* rock2a (317747): rho-associated protein kinase 2 [K17388; EC 2.7.11.39]
* rock2b (321070): rho-associated protein kinase 2b [K17388; EC 2.7.11.39]
* pfn2a (321383): profilin 2a [K05759]
* cyth1a (321938): cytohesin [K18441]
* nfkbiab (323099): nuclear factor of kappa light polypeptide gene enhancer in B-cells inhibitor, alpha b [K04734]
* ctnnb2 (324004): catenin, beta 2 [K02105]
* rhogc (324681): Ras homolog gene family, member G [K07863]
* anxa2a (325557): annexin A2 [K17092]
* cyth1b (325586): cytohesin [K18441]
* myl12.1 (326719): myosin, light chain 12, genome duplicate 1 [K12757]
* arf2b (327026): ADP-ribosylation factor 1/2 [K07937]
* arpc2 (327068): actin-related protein 2/3 complex subunit 2 [K05758]
* rac1a (327204): ras-related C3 botulinum toxin substrate 1 [K04392]
* kpna4 (327373): importin subunit alpha-4/3 [K23583]
* tuba4l (327377): tubulin, alpha 4 like [K07374]
* kif5bb (334108): kinesin-1 heavy chain [K10396; EC 5.6.1.3]
* dync1h1 (335110): cytoplasmic dynein 1 heavy chain 1 [K10413]
* arpc1b (335474): actin-related protein 2/3 complex subunit 1B [K05757]
* klc1b (335499): kinesin light chain 1b [K10407]
* zgc:65894 (335798): uncharacterized protein LOC335798 [K07375]
* jun (335916): transcription factor Jun [K04448]
* arf6a (336063): ADP-ribosylation factor 6 [K07941]
* arpc5a (336504): actin-related protein 2/3 complex subunit 5a [K05754]
* rps3 (336550): small subunit ribosomal protein S3e [K02985]
* cyfip1 (336613): cytoplasmic FMR1-interacting protein 1 homolog [K05749]
* txna (336637): thioredoxin [K03671]
* tubb4bb (336681): tubulin beta-4b chain [K07375]
* cdc42 (336839): cell division control protein 42 homolog isoform 2 [K04393]
* rhogb (336933): Ras homolog gene family, member G [K07863]
* myl12.2 (337084): myosin, light chain 12, genome duplicate 2 [K12757]
* tuba5 (337223): tubulin alpha 5 [K07374]
* arl8ba (337424): ADP-ribosylation factor-like protein 8B-A [K07955]
* rab5aa (337737): RAB5A, member RAS oncogene family, a [K07887]
* mapk1 (360144): mitogen-activated protein kinase 1 [K04371; EC 2.7.11.24]
* snx9a (368424): sorting nexin-9/18/33 [K17923]
* kpna3 (368640): importin subunit alpha-4/3 [K23583]
* tuba1b (373080): tubulin alpha-1B chain [K07374]
* dynll2a (373083): dynein, light chain, LC8-type 2a [K10418]
* hdr (373093): hematopoietic death receptor precursor [K04722]
* pak1 (373103): serine/threonine-protein kinase PAK 1 [K04409; EC 2.7.11.1]
* birc2 (373107): baculoviral IAP repeat-containing protein 2 [K16060]
* ripk2 (373874): receptor-interacting serine/threonine-protein kinase 2 [K08846; EC 2.7.11.1]
* akt2 (378972): RAC-beta serine/threonine-protein kinase [K04456; EC 2.7.11.1]
* hsp90b1 (386590): heat shock protein 90kDa beta [K09487]
* tubb5 (386701): tubulin beta-5 chain [K07375]
* rab5c (386807): ras-related protein Rab-5C [K07889]
* irak4 (393132): interleukin-1 receptor-associated kinase 4 [K04733; EC 2.7.11.1]
* actr10 (393139): actin-related protein 10 [K16576]
* mycb (393141): transcriptional regulator Myc-B [K04377]
* tuba8l4 (393154): tubulin, alpha 8 like 4 [K07374]
* chuk (393287): inhibitor of nuclear factor kappa-B kinase subunit alpha [K04467; EC 2.7.11.10]
* dync2li1 (393452): cytoplasmic dynein 2 light intermediate chain 1 [K10417]
* arpc5la (393550): actin related protein 2/3 complex, subunit 5-like, A [K05754]
* rhogd (393653): Ras homolog gene family, member G [K07863]
* tuba8l2 (393664): tubulin, alpha 8 like 2 [K07374]
* abi1a (393711): abl interactor 1 [K23649]
* skp1 (393716): S-phase kinase-associated protein 1 [K03094]
* rab7a (393902): ras-related protein Rab-7a [K07897; EC 3.6.5.2]
* klc1a (393928): kinesin light chain 1 [K10407]
* rab5ab (393945): RAB5A, member RAS oncogene family, b [K07887]
* ralaa (393993): Ras-related protein Ral-A [K07834]
* waslb (394034): WASP like actin nucleation promoting factor B [K23612]
* rhoca (394125): ras homolog family member Ca [K04513]
* dctn2 (394141): dynactin subunit 2 [K10424]
* dynlrb1 (394163): dynein light chain roadblock-type 1 [K10419]
* pik3cd (394174): phosphatidylinositol 4,5-bisphosphate 3-kinase catalytic subunit delta isoform [K00922; EC 2.7.1.153]
* fosab (394198): v-fos FBJ murine osteosarcoma viral oncogene homolog Ab [K04379]
* pfn2b (394235): profilin-2 [K05759]
* arpc1a (394243): actin-related protein 2/3 complex subunit 1A [K05757]
* arf2a (399477): ADP-ribosylation factor 1/2 [K07937]
* mapk3 (399480): mitogen-activated protein kinase 3 [K04371; EC 2.7.11.24]
* arpc5b (399482): actin-related protein 2/3 complex subunit 5b [K05754]
* dynlt3 (402901): dynein light chain Tctex-type 3 [K10420]
* txn2 (402938): thioredoxin [K03671]
* map2k4a (403052): dual specificity mitogen-activated protein kinase kinase 4a [K04430; EC 2.7.12.2]
* tab1 (403084): TGF-beta-activated kinase 1 and MAP3K7-binding protein 1 isoform X1 [K04403]
* tlr2 (403125): toll-like receptor 2 precursor [K10159]
* tlr9 (403128): toll-like receptor 9 precursor [K10161]
* tlr4ba (403131): toll-like receptor 4b, duplicate a [K10160]
* tlr4bb (403132): toll-like receptor 4b, duplicate b precursor [K10160]
* tlr18 (403133): toll-like receptor 18 precursor [K10159]
* tlr5a (403138): toll-like receptor 5 [K10168]
* tlr5b (403139): toll-like receptor 5 [K10168]
* myd88 (403145): myeloid differentiation primary response protein MyD88 [K04729]
* akt2l (403146): v-akt murine thymoma viral oncogene homolog 2, like [K04456; EC 2.7.11.1]
* tirap (403148): toll-interleukin 1 receptor (TIR) domain-containing adaptor protein [K05403]
* il1b (405770): interleukin-1 beta [K04519]
* tnfa (405785): tumor necrosis factor a (TNF superfamily, member 2) [K03156]
* rab5b (405821): ras-related protein Rab-5B [K07888]
* actr3 (406250): actin-related protein 3 [K18584]
* acbd3 (406270): Golgi resident protein GCP60 [K23935]
* s100a10b (406276): protein S100-A10 [K17274]
* dynll1 (406297): dynein light chain 1, cytoplasmic [K10418]
* tuba2 (406303): tubulin, alpha 2 [K07374]
* rhoaa (406411): rho-related GTP-binding protein RhoA-A [K04513]
* nfkbiaa (406463): nuclear factor of kappa light polypeptide gene enhancer in B-cells inhibitor, alpha a [K04734]
* tnfrsf1a (406471): tumor necrosis factor receptor superfamily member 1A precursor [K03158]
* m6pr (406486): cation-dependent mannose-6-phosphate receptor precursor [K10089]
* myl9b (406493): myosin regulatory light polypeptide 9b [K12755]
* dnm2b (406525): dynamin 2 [K23484; EC 3.6.5.5]
* pik3cg (406598): phosphatidylinositol 4,5-bisphosphate 3-kinase catalytic subunit gamma isoform [K21289; EC 2.7.1.153]
* rhoac (406659): rho-related GTP-binding protein RhoA-C [K04513]
* actr1b (406681): actin related protein 1B [K16575]
* exoc7 (406723): exocyst complex component 7 [K07195]
* map2k1 (406728): dual specificity mitogen-activated protein kinase kinase 1 [K04368; EC 2.7.12.2]
* tubb4ba (406811): beta-tubulin family protein [K07375]
* actr2a (406820): actin-related protein 2-A [K17260]
* dctn1a (407638): dynactin subunit 1a [K04648]
* rela (415099): transcription factor p65 [K04735]
* cycsb (415158): cytochrome c [K08738]
* mapk11 (415185): mitogen-activated protein kinase 11 [K04441; EC 2.7.11.24]
* brk1 (415187): probable protein BRICK1 [K05752]
* zgc:86896 (415190): uncharacterized protein LOC415190 [K05757]
* arpc3 (415204): actin-related protein 2/3 complex subunit 3 [K05756]
* rab7b (431725): ras-related protein Rab-7b [K07897; EC 3.6.5.2]
* dctn3 (431767): dynactin subunit 3 [K10425]
* tuba7l (431777): tubulin, alpha 7 like [K07374]
* rhocb (436718): rho-related GTP-binding protein RhoA-D [K04513]
* txnb (436734): thioredoxin [K03671]
* dctn5 (436770): dynactin subunit 5 [K10427]
* tnfsf10 (436866): tumor necrosis factor ligand superfamily member 10 isoform 2 [K04721]
* tuba8l3 (445164): tubulin, alpha 8 like 3 [K07374]
* arpc4l (445305): actin related protein 2/3 complex, subunit 4, like [K05755]
* myo6b (445472): myosin VIb [K10358]
* myo6a (445473): myosin VIa [K10358]
* mylpfb (447930): myosin regulatory light chain 2, skeletal muscle isoform B [K12758]
* vps33a (448942): vacuolar protein sorting-associated protein 33A [K20182]
* zgc:100918 (449549): Ras-related protein rab7-like [K07897; EC 3.6.5.2]
* s100a10a (449788): protein S100-A10 [K17274]
* myl9a (450006): uncharacterized protein isoform X1 [K12755]
* anxa14 (450032): annexin A2 [K17092]
* ralab (492355): Ras-related protein Ral-A [K07834]
* zgc:101810 (493612): uncharacterized protein LOC493612 [K17260]
* tab2 (494163): TGF-beta-activated kinase 1 and MAP3K7-binding protein 2 [K04404]
* si:dkey-13a21.4 (494576): uncharacterized protein LOC494576 [K07897; EC 3.6.5.2]
* tcf7 (497649): transcription factor 7 [K02620]
* fhod1 (503946): FH1/FH2 domain-containing protein 1 [K23938]
* ikbkg (541530): NF-kappa-B essential modulator [K07210]
* pik3c3 (548346): phosphatidylinositol 3-kinase catalytic subunit type 3 [K00914; EC 2.7.1.137]
* snx18b (548603): sorting nexin-9/18/33 [K17923]
* hrasa (550286): HRas proto-oncogene, GTPase a [K02833]
* tubb6 (550458): tubulin, beta 6 class V isoform 1 [K07375]
* dctn4 (550479): dynactin subunit 4 isoform 1 [K10426]
* myl10 (550569): myosin regulatory light chain 10 [K12756]
* rhoh (553413): Ras homolog gene family, member H [K07873]
* zgc:109889 (553542): WAS protein family, member 3 [K06083]
* casp7 (553634): caspase 7 [K04397; EC 3.4.22.60]
* hrasb (553656): HRas proto-oncogene, GTPase b [K02833]
* dctn6 (553678): dynactin subunit 6 isoform X1 [K10428]
* map3k7 (553788): mitogen-activated protein kinase kinase kinase 7 [K04427; EC 2.7.11.25]
* tubb2 (554127): tubulin beta-2A chain [K07375]
* traf6 (554561): TNF receptor-associated factor 6 [K03175; EC 2.3.2.27]
* actr2b (554861): actin-related protein 2-B isoform X2 [K17260]
* si:ch73-362m14.4 (555437): WAS protein family, member 3 [K06083]
* dync1li1 (556103): cytoplasmic dynein 1 light intermediate chain 1 [K10416]
* arpc5lb (556104): actin related protein 2/3 complex, subunit 5-like, B [K05754]
* cdc42l2 (556226): cell division cycle 42 like 2 [K04393]
* rhoj (556371): Ras homolog gene family, member J [K07864]
* rhoga (556424): Ras homolog gene family, member G [K07863]
* si:ch211-69b7.6 (556640): neuroblast differentiation-associated protein AHNAK [K23934]
* pfn4 (556873): profilin-4 [K05759]
* fbxo22 (556909): F-box protein 22 [K10302]
* nckap1l (556951): nck-associated protein 1-like [K05750]
* raf1b (557109): RAF proto-oncogene serine/threonine-protein kinase [K04366; EC 2.7.11.1]
* casp10 (557302): caspase-8 [K04398; EC 3.4.22.61]
* traf2b (557526): TNF receptor-associated factor 2 isoform X1 [K03173; EC 2.3.2.27]
* mapk12b (557810): mitogen-activated protein kinase 12b [K04441; EC 2.7.11.24]
* tubb1 (558552): tubulin beta-1 chain [K07375]
* snx9b (558917): sorting nexin-9/18/33 [K17923]
* exoc5 (559010): exocyst complex component 5 [K19984]
* ptprc (559154): receptor-type tyrosine-protein phosphatase C [K06478; EC 3.1.3.48]
* ahnak (559276): neuroblast differentiation-associated protein AHNAK [K23934]
* dnm2a (559334): dynamin 2 [K23484; EC 3.6.5.5]
* exoc4 (559866): exocyst complex component 4 [K06111]
* akt3a (560549): RAC-gamma serine/threonine-protein kinase [K04456; EC 2.7.11.1]
* zgc:162964 (560569): Golgi resident protein GCP60 [K23935]
* pkn1a (560840): serine/threonine-protein kinase N1 [K06071; EC 2.7.11.13]
* map2k7 (560913): dual specificity mitogen-activated protein kinase kinase 7 [K04431; EC 2.7.12.2]
* casp22 (561021): caspase-22 [K04398; EC 3.4.22.61]
* dync1i1b (561525): cytoplasmic dynein 1 intermediate chain 1 [K10415]
* dync1i2b (561612): dynein, cytoplasmic 1, intermediate chain 2A-like isoform X1 [K10415]
* pik3ca (561737): phosphatidylinositol 4,5-bisphosphate 3-kinase catalytic subunit alpha isoform [K00922; EC 2.7.1.153]
* nckap1 (561894): nck-associated protein 1 [K05750]
* fadd (562317): Fas (tnfrsf6)-associated via death domain [K02373]
* klc2 (562365): kinesin light chain 2 [K10407]
* snx18a (562372): sorting nexin-9/18/33 [K17923]
* arl8bb (562445): ADP-ribosylation factor-like 8Bb [K07955]
* flna (562529): filamin-A isoform X1 [K04437]
* zgc:171775 (562552): STKc_p38 domain-containing protein [K04441; EC 2.7.11.24]
* mapk8a (562720): mitogen-activated protein kinase 8 [K04440; EC 2.7.11.24]
* wasf3a (562750): WAS protein family, member 3 [K06083]
* rac1b (562838): ras-related C3 botulinum toxin substrate 1b [K04392]
* map2k2a (563181): dual specificity mitogen-activated protein kinase kinase 2a [K04369; EC 2.7.12.2]
* vps41 (563215): vacuolar protein sorting-associated protein 41 homolog [K20184]
* podxl (563365): podocalyxin-like [K06817]
* kif5ba (563459): kinesin-1 heavy chain isoform X1 [K10396; EC 5.6.1.3]
* ikbkb (563560): inhibitor of nuclear factor kappa-B kinase subunit beta [K07209; EC 2.7.11.10]
* wasf3b (563632): WAS protein family, member 3 [K06083]
* plekhm1 (564048): pleckstrin homology domain-containing family M member 1 isoform 1 [K23282]
* si:rp71-17i16.5 (564261): phosphatidylinositol 4,5-bisphosphate 3-kinase catalytic subunit gamma isoform [K21289; EC 2.7.1.153]
* traf2a (564295): TNF receptor-associated factor 2 isoform X1 [K03173; EC 2.3.2.27]
* si:ch211-153j24.3 (564403): protein c-Fos isoform X1 [K04379]
* plekhm2 (564823): pleckstrin homology domain-containing family M member 2 [K15348]
* hsp90aa1.2 (565155): molecular chaperone HtpG [K04079]
* kif5c (565563): kinesin heavy chain [K10396; EC 5.6.1.3]
* fyco1a (565649): FYVE and coiled-coil domain-containing protein 1 [K21954]
* dynlt1b (565740): dynein light chain Tctex-type 1 [K10420]
* nfkb1 (565756): nuclear factor NF-kappa-B p105 subunit isoform X1 [K02580]
* vps11 (565852): vacuolar protein sorting-associated protein 11 homolog [K20179]
* kif5aa (566086): kinesin family member 5Aa [K10396; EC 5.6.1.3]
* caspbl (566185): caspase 1 [K01370; EC 3.4.22.36]
* tab3 (566547): TAK1-binding protein 3 [K12793]
* casp3b (566604): caspase-3b [K02187; EC 3.4.22.56]
* si:ch211-125o16.4 (566639): neuroblast differentiation-associated protein AHNAK [K23934]
* cyth4a (566849): cytohesin [K18441]
* vps39 (567078): vam6/Vps39-like protein isoform X2 [K20183]
* arl8a (567222): ADP-ribosylation factor-like protein 8A [K07955]
* ripk1l (567460): receptor-interacting serine/threonine-protein kinase 1 [K02861; EC 2.7.11.1]
* pik3c2b (567938): phosphatidylinositol 4-phosphate 3-kinase C2 domain-containing subunit beta [K00923; EC 2.7.1.154]
* map2k4b (568951): dual specificity mitogen-activated protein kinase kinase 4b [K04430; EC 2.7.12.2]
* irak1 (569226): interleukin-1 receptor-associated kinase 1 isoform X1 [K04730; EC 2.7.11.1]
* cyth2 (569358): cytohesin [K18441]
* klc3 (569394): kinesin light chain 3 [K10407]
* mapk10 (569698): mitogen-activated protein kinase 10 isoform 1x [K04440; EC 2.7.11.24]
* fosaa (570238): protein c-Fos [K04379]
* bcl2a (570772): apoptosis regulator Bcl-2a [K02161]
* pik3c2a (571356): phosphatidylinositol 4-phosphate 3-kinase C2 domain-containing subunit alpha [K00923; EC 2.7.1.154]
* kpna1 (572542): importin subunit alpha-5 [K23940]
* dynll2b (572690): dynein, light chain, LC8-type 2b [K10418]
* tuba1c (573122): tubulin alpha-1C chain [K07374]
* tuba1a (573216): tubulin alpha-1A chain [K07374]
* dync1li2 (573266): cytoplasmic dynein 1 light intermediate chain 2 [K10416]
* pycard (57923): apoptosis-associated speck-like protein containing a CARD [K12799]
* caspa (57933): caspase 1 [K01370; EC 3.4.22.36]
* actb1 (57934): actin, cytoplasmic 1 [K05692]
* actb2 (57935): actin, cytoplasmic 2 [K05692]
* casp8 (58022): caspase-8 [K04398; EC 3.4.22.61]
* baxa (58081): BCL2 associated X, apoptosis regulator a [K02159]
* tradd (58130): tumor necrosis factor receptor type 1-associated DEATH domain protein [K03171]
* tubb2b (641421): tubulin beta-2b chain [K07375]
* mapk8b (65236): mitogen-activated protein kinase 8 [K04440; EC 2.7.11.24]
* mapk14a (65237): mitogen-activated protein kinase 14A [K04441; EC 2.7.11.24]
* map2k6 (65239): dual specificity mitogen-activated protein kinase kinase 6 [K04433; EC 2.7.12.2]
* myl2b (677750): myosin, light chain 2b, regulatory, cardiac, slow [K10351]
* zgc:153713 (751630): RhoA_like domain-containing protein [K04513]
* rab9a (751756): Ras-related protein Rab-9A [K07899]
* zgc:153993 (767645): uncharacterized protein LOC767645 [K02159]
* dync1i2a (767729): dynein, cytoplasmic 1, intermediate chain 2a [K10415]
* abi1b (767738): abl interactor 1 [K23649]
* tubb4bl (767746): uncharacterized protein LOC767746 [K07375]
* zgc:158659 (791141): uncharacterized protein isoform X1 [K00922; EC 2.7.1.153]
* tuba8l5 (792024): tubulin, alpha 8 like 5 [K07374]
* rac1l (792699): ras-related C3 botulinum toxin substrate 1 [K04392]
* cdc42l (793158): cell division cycle 42, like [K04393]
* 795051: neuroblast differentiation-associated protein AHNAK [K23934]
* si:ch211-114n24.6 (795591): tubulin alpha [K07374]
* tlr4al (795671): toll-like receptor 4a, like precursor [K10160]
* 798445: caspase 7 [K04397; EC 3.4.22.60]
* vps16 (798985): vacuolar protein sorting-associated protein 16 homolog [K20180]
* kif5ab (799274): kinesin heavy chain isoform X2 [K10396; EC 5.6.1.3]
* pfn1 (799355): profilin-1 [K05759]
* anxa2b (799806): annexin A2 [K17092]
